Pathway: Pyruvate metabolism - Chlamydia psittaci 6BC
KEGG pathway chb00620
Organism: Chlamydia psittaci 6BC (Prokaryotes > Bacteria > Chlamydiota > Chlamydia)
Genes are placed on KEGG's reference pathway by orthology. The organism may not use every step.
Class: Metabolism > Carbohydrate metabolism

[Pyruvate oxidation, pyruvate => acetyl-CoA (module M00307, complete in this genome)]
1. Pyruvate + Thiamin diphosphate => 2-(alpha-Hydroxyethyl)thiamine diphosphate. Pyruvate + Thiamin diphosphate <=> 2-(alpha-Hydroxyethyl)thiamine diphosphate + CO2 (R00014, EC 1.2.4.1). Catalysed by pyruvate dehydrogenase E1 component subunit alpha: G5O_0514; pyruvate dehydrogenase E1 component subunit beta: pdhB (G5O_0513).
2. 2-(alpha-Hydroxyethyl)thiamine diphosphate + Enzyme N6-(lipoyl)lysine <=> [Dihydrolipoyllysine-residue acetyltransferase] S-acetyldihydrolipoyllysine + Thiamin diphosphate (R03270, EC 1.2.4.1). Catalysed by pyruvate dehydrogenase E1 component subunit alpha: G5O_0514; pyruvate dehydrogenase E1 component subunit beta: pdhB.
3. [Dihydrolipoyllysine-residue acetyltransferase] S-acetyldihydrolipoyllysine <=> Acetyl-CoA + Enzyme N6-(dihydrolipoyl)lysine. Acetyl-CoA + Enzyme N6-(dihydrolipoyl)lysine <=> CoA + [Dihydrolipoyllysine-residue acetyltransferase] S-acetyldihydrolipoyllysine (R02569, EC 2.3.1.12). Catalysed by pyruvate dehydrogenase E2 component (dihydrolipoyllysine-residue acetyltransferase): G5O_0512.
  Alternative to steps 1-3: Pyruvate => Acetyl-CoA. Pyruvate + CoA + NAD+ <=> Acetyl-CoA + CO2 + NADH + H+ (R00209, EC 1.2.1.104). Catalysed by pyruvate dehydrogenase E1 component subunit alpha: G5O_0514; pyruvate dehydrogenase E1 component subunit beta: pdhB; dihydrolipoyl dehydrogenase: lpdA (G5O_0982); pyruvate dehydrogenase E2 component (dihydrolipoyllysine-residue acetyltransferase): G5O_0512.
4. Enzyme N6-(dihydrolipoyl)lysine <=> Enzyme N6-(lipoyl)lysine. Enzyme N6-(dihydrolipoyl)lysine + NAD+ <=> Enzyme N6-(lipoyl)lysine + NADH + H+ (R07618, EC 1.8.1.4). Catalysed by dihydrolipoyl dehydrogenase: lpdA.

[Further reactions]
  Oxaloacetate <=> (S)-Malate. (S)-Malate + NAD+ <=> Oxaloacetate + NADH + H+ (R00342, EC 1.1.1.37). Catalysed by malate dehydrogenase: G5O_0769.
  Phosphoenolpyruvate => Pyruvate. ATP + Pyruvate <=> ADP + Phosphoenolpyruvate (R00200, EC 2.7.1.40). Catalysed by pyruvate kinase: pyk (G5O_0710).
  Acetyl-CoA => Malonyl-CoA. ATP + Acetyl-CoA + HCO3- <=> ADP + Orthophosphate + Malonyl-CoA (R00742, EC 6.4.1.2). Catalysed by acetyl-CoA carboxylase, biotin carboxylase subunit: accC (G5O_0592); acetyl-CoA carboxylase carboxyl transferase subunit alpha: accA (G5O_0408); acetyl-CoA carboxylase carboxyl transferase subunit beta: accD (G5O_0377); acetyl-CoA carboxylase biotin carboxyl carrier protein: accB (G5O_0591).
  Phosphoenolpyruvate => Pyruvate. Nucleoside triphosphate + Pyruvate <=> NDP + Phosphoenolpyruvate (R02320, EC 2.7.1.40). Catalysed by pyruvate kinase: pyk.
  Oxaloacetate <=> Phosphoenolpyruvate. GTP + Oxaloacetate <=> GDP + Phosphoenolpyruvate + CO2 (R00431, EC 4.1.1.32). Catalysed by phosphoenolpyruvate carboxykinase (GTP): G5O_0963.
  Oxaloacetate <=> Phosphoenolpyruvate. ITP + Oxaloacetate <=> IDP + Phosphoenolpyruvate + CO2 (R00726, EC 4.1.1.32). Catalysed by phosphoenolpyruvate carboxykinase (GTP): G5O_0963.
  (S)-Malate <=> Fumarate. (S)-Malate <=> Fumarate + H2O (R01082, EC 4.2.1.2). Catalysed by fumarate hydratase, class II: fumC (G5O_0784).

[Compounds on the reference map, across all species]
Pyruvate; Acetyl-CoA; Acetate; Oxaloacetate; Succinate; Formate; Thiamin diphosphate; Phosphoenolpyruvate; Malonyl-CoA; Acetaldehyde; Fumarate; (S)-Malate; (S)-Lactate; Acetyl phosphate; (R)-Lactate; Acetoacetyl-CoA; (S)-Lactaldehyde; Ethanol; Methylglyoxal; (R)-Lactaldehyde; (R)-2-Hydroxybutane-1,2,4-tricarboxylate; (R)-2-Ethylmalate; alpha-Isopropylmalate; Acetylenedicarboxylate; (R)-S-Lactoylglutathione; 2-Hydroxyethylenedicarboxylate; 2-(alpha-Hydroxyethyl)thiamine diphosphate; Acetyl adenylate; 2-Propylmalate; Enzyme N6-(lipoyl)lysine; Enzyme N6-(dihydrolipoyl)lysine; [Dihydrolipoyllysine-residue acetyltransferase] S-acetyldihydrolipoyllysine

[Modules complete in this genome]
  Pyruvate oxidation, pyruvate => acetyl-CoA (M00307)

[Related pathways]
  Glycolysis / Gluconeogenesis; Citrate cycle (TCA cycle); Fatty acid biosynthesis; Alanine, aspartate and glutamate metabolism; Glycine, serine and threonine metabolism; Valine, leucine and isoleucine biosynthesis; Lysine biosynthesis; Glyoxylate and dicarboxylate metabolism; Propanoate metabolism; Nicotinate and nicotinamide metabolism
